Organism: Allorhodopirellula heiligendammensis. Proteins placed by automatic annotation (unreviewed entries).

Sub-pathway: L-valine from pyruvate
Step 1 of 4: acetolactate synthase (EC 2.2.1.6). Genes: ilvG (Poly21_23950, A0A5C6BTN5), ilvH (Poly21_08470, A0A5C6C2H0)
  2 pyruvate + H(+) = (2S)-2-acetolactate + CO2 [RHEA:25249]
Step 2 of 4: ketol-acid reductoisomerase (NADP(+)) (EC 1.1.1.86); ketol-acid reductoisomerase [NAD(P)(+)] (EC 1.1.1.383). Genes: ilvC (Poly21_08460, A0A5C6C3M1)
  (2R)-2,3-dihydroxy-3-methylbutanoate + NADP(+) = (2S)-2-acetolactate + NADPH + H(+) [RHEA:22068]
  (2R,3R)-2,3-dihydroxy-3-methylpentanoate + NADP(+) = (S)-2-ethyl-2-hydroxy-3-oxobutanoate + NADPH + H(+) [RHEA:13493]
Step 3 of 4: dihydroxy-acid dehydratase (EC 4.2.1.9). Genes: ilvD (Poly21_14460, A0A5C6C7I2)
  (2R)-2,3-dihydroxy-3-methylbutanoate = 3-methyl-2-oxobutanoate + H2O [RHEA:24809]
  (2R,3R)-2,3-dihydroxy-3-methylpentanoate = (S)-3-methyl-2-oxopentanoate + H2O [RHEA:27694]
Step 4 of 4: branched-chain-amino-acid transaminase (EC 2.6.1.42). Genes: ilvE (Poly21_06740, A0A5C6C4P4)
  L-leucine + 2-oxoglutarate = 4-methyl-2-oxopentanoate + L-glutamate [RHEA:18321]
  L-valine + 2-oxoglutarate = 3-methyl-2-oxobutanoate + L-glutamate [RHEA:24813]
  L-isoleucine + 2-oxoglutarate = (S)-3-methyl-2-oxopentanoate + L-glutamate [RHEA:24801]

Pathway: L-valine biosynthesis (amino-acid biosynthesis) in Allorhodopirellula heiligendammensis.
